A KEGG organism pathway
Organism: Tatumella sp. TA1 (Prokaryotes > Bacteria > Enterobacteria > Tatumella)
Genes are placed on KEGG's reference pathway by orthology. The organism may not use every step.
Only part of this genome's gene assignments is listed here.

Genes:
  pfkA (EFZ10_15270): 6-phosphofructokinase 1 [K00850; EC 2.7.1.11]
  ppk1 (EFZ10_10180): polyphosphate kinase [K00937; EC 2.7.4.1]
  pnp (EFZ10_01600): polyribonucleotide nucleotidyltransferase [K00962; EC 2.7.7.8]
  rho (EFZ10_14735): transcription termination factor Rho [K03628]
  recQ (EFZ10_14580): ATP-dependent DNA helicase RecQ [K03654; EC 5.6.2.4]
  rhlB (EFZ10_14745): ATP-dependent RNA helicase RhlB [K03732; EC 5.6.2.7]
  dnaK (EFZ10_02745): molecular chaperone DnaK [K04043]
  groL (EFZ10_02190): chaperonin GroEL [K04077; EC 5.6.1.7]
  EFZ10_05835: ribonuclease E [K08300; EC 3.1.26.12]
  rhlE (EFZ10_04825): ATP-dependent RNA helicase RhlE [K11927; EC 5.6.2.7]

The pathway described above: RNA degradation - Tatumella sp. TA1
KEGG pathway tatu03018
Class: Genetic Information Processing > Folding, sorting and degradation

The correct processing, quality control and turnover of cellular RNA molecules are critical to many aspects in the expression of genetic information. In eukaryotes, two major pathways of mRNA decay exist and both pathways are initiated by poly(A) shortening of the mRNA. In the 5' to 3' pathway, this is followed by decapping which then permits the 5' to 3' exonucleolytic degradation of transcripts. In the 3' to 5' pathway, the exosome, a large multisubunit complex, plays a key role. The exosome exists in archaeal cells, too. In bacteria, endoribonuclease E, a key enzyme involved in RNA decay and processing, organizes a protein complex called degradosome. RNase E or R interacts with the phosphate-dependent exoribonuclease polynucleotide phosphorylase, DEAD-box helicases, and additional factors in the RNA-degrading complex.
